D-alanine biosynthesis in Hymenobacter polaris

Class: Amino-acid biosynthesis. Proteins placed by automatic annotation (unreviewed entries).

Sub-pathway: D-alanine from L-alanine
Step 1 of 1: alanine racemase (EC 5.1.1.1). Genes: HHL22_19905 (A0A7Y0AHI5)
  L-alanine = D-alanine [RHEA:20249]
